Clostridium botulinum RF5

Carbohydrate-active enzymes of this genome, by CAZy family (locus or protein name [GenBank protein]).
Taxonomy ID: 1491
Lineage: cellular organisms; Bacteria; Bacillati; Bacillota; Clostridia; Eubacteriales; Clostridiaceae; Clostridium; group; Clostridium botulinum
Glycoside Hydrolases (GH) in 26 proteins; GlycosylTransferases (GT) in 45 proteins; Carbohydrate Esterases (CE) in 7 proteins; Carbohydrate-Binding Modules (CBM) in 12 proteins

GH1
  C7M58_15335 [AVQ50628.1]
  C7M58_15025 [AVQ50571.1]
GH4
  C7M58_03260 [AVQ48401.1]
  C7M58_05180 [AVQ48759.1]
  C7M58_03205 [AVQ48391.1]
  C7M58_03145 [AVQ48380.1]
GH13
  C7M58_11065 (TreC) [AVQ49839.1]
  C7M58_07965 [AVQ49276.1]
GH14+CBM20
  C7M58_15010 [AVQ50568.1]
GH18
  C7M58_01405 [AVQ48060.1]
  C7M58_06430 [AVQ48994.1]
GH18+CBM12
  C7M58_01985 [AVQ48168.1]
GH18+CBM5+CBM5
  C7M58_01840 [AVQ48143.1]
GH23
  C7M58_09745 [AVQ49602.1]
  C7M58_05695 [AVQ48859.1]
GH24
  C7M58_16605 (fragment) [AVQ50851.1]
GH30
  C7M58_15035 [AVQ50573.1]
GH73
  C7M58_11475 [AVQ49910.1]
GH113
  C7M58_14070 [AVQ50397.1]
GH170
  C7M58_18365 [AVQ51163.1]
  C7M58_05215 [AVQ48766.1]
GHnc
  C7M58_01135 [AVQ48010.1]
  C7M58_17420 [AVQ50998.1]
GT1
  C7M58_16565 [AVQ50845.1]
GT2
  C7M58_00865 [AVQ47958.1]
  C7M58_00785 [AVQ47946.1]
  C7M58_10740 [AVQ49778.1]
  C7M58_00765 [AVQ47942.1]
  C7M58_03105 [AVQ48372.1]
  C7M58_15675 [AVQ50688.1]
  C7M58_16450 [AVQ50827.1]
  C7M58_11635 [AVQ49941.1]
  C7M58_00780 [AVQ47945.1]
  C7M58_10725 [AVQ49775.1]
  C7M58_14080 [AVQ50399.1]
  C7M58_00305 [AVQ47857.1]
  C7M58_13425 (fragment) [AVQ50278.1]
  C7M58_16895 [AVQ50905.1]
  C7M58_00775 [AVQ47944.1]
  C7M58_13430 (fragment) [AVQ50279.1]
  C7M58_00665 [AVQ47926.1]
  C7M58_10745 [AVQ49779.1]
  C7M58_00850 [AVQ47956.1]
GT2+GT4
  C7M58_16445 [AVQ50826.1]
GT4
  C7M58_00670 [AVQ47927.1]
  C7M58_04165 [AVQ48564.1]
  C7M58_00730 [AVQ47937.1]
  C7M58_04140 [AVQ48559.1]
  C7M58_16920 [AVQ50909.1]
  C7M58_08205 [AVQ49321.1]
  C7M58_16885 [AVQ50903.1]
  C7M58_00770 [AVQ47943.1]
  C7M58_14415 [AVQ50459.1]
  C7M58_16900 [AVQ50906.1]
GT26
  C7M58_16865 [AVQ50899.1]
GT28
  C7M58_04070 [AVQ48545.1]
  C7M58_01020 [AVQ47989.1]
GT51
  C7M58_16810 [AVQ50889.1]
GT84+GH189+GH94
  C7M58_05360 [AVQ48794.1]
GT119
  C7M58_07200 [AVQ49132.1]
  C7M58_09650 [AVQ49587.1]
  C7M58_05075 [AVQ48740.1]
GT121
  C7M58_16890 [AVQ50904.1]
  C7M58_16910 [AVQ50907.1]
GTnc
  C7M58_00660 [AVQ47925.1]
  C7M58_00845 [AVQ51251.1]
  C7M58_00745 (PseG) [AVQ51249.1]
CE4
  C7M58_12995 [AVQ50201.1]
  C7M58_13610 (PdaB) [AVQ50308.1]
  C7M58_01105 [AVQ48005.1]
  C7M58_01245 [AVQ48029.1]
  C7M58_16860 (PdaA) [AVQ50898.1]
CE9
  C7M58_01415 (NagA) [AVQ48062.1]
CBM5
  C7M58_16435 [AVQ50824.1]
CBM12
  C7M58_11210 [AVQ49867.1]
CBM50
  C7M58_04120 [AVQ48555.1]
  C7M58_17515 [AVQ51017.1]
  C7M58_11405 [AVQ49898.1]
CBM50+CBM50
  C7M58_13915 [AVQ50368.1]
  C7M58_08645 [AVQ49402.1]
CBM50+CBM50+GH18
  C7M58_14945 [AVQ50556.1]
CBM114+CE26
  C7M58_08200 [AVQ49320.1]